D-ribose degradation in Anaerocolumna sedimenticola

Class: Carbohydrate metabolism. Proteins placed by automatic annotation (unreviewed entries).

Sub-pathway: D-ribose 5-phosphate from beta-D-ribopyranose
Step 2 of 2: ribokinase (EC 2.7.1.15). Genes: rbsK (Ana3638_09175, A0A6P1TKV0), rbsK (Ana3638_10430, A0A6P1TL29), rbsK (Ana3638_09170, A0A6P1TM35)
  D-ribose + ATP = D-ribose 5-phosphate + ADP + H(+) [RHEA:13697]
